# Lysine degradation - Acidianus sulfidivorans
KEGG pathway asul00310
Organism: Acidianus sulfidivorans (Prokaryotes > Archaea > Thermoproteota > Acidianus)
The steps and any description are KEGG's general ones. This genome's genes are matched to them by orthology.
Only part of this genome's gene assignments is listed here.
Class: Metabolism > Amino acid metabolism

Reactions:
  Crotonoyl-CoA => (S)-3-Hydroxybutanoyl-CoA. (S)-3-Hydroxybutanoyl-CoA <=> Crotonoyl-CoA + H2O (R03026, EC 4.2.1.17). Catalysed by enoyl-CoA hydratase: DFR86_00595.
  Acetoacetyl-CoA => Acetyl-CoA. 2 Acetyl-CoA <=> CoA + Acetoacetyl-CoA (R00238, EC 2.3.1.9). Catalysed by acetyl-CoA C-acetyltransferase: DFR86_00585, DFR86_01045, DFR86_01050, DFR86_03230, DFR86_04605, DFR86_09295.
  Enzyme N6-(dihydrolipoyl)lysine => Enzyme N6-(lipoyl)lysine. Enzyme N6-(dihydrolipoyl)lysine + NAD+ <=> Enzyme N6-(lipoyl)lysine + NADH + H+ (R07618, EC 1.8.1.4). Catalysed by dihydrolipoyl dehydrogenase: DFR86_01885, DFR86_05440, DFR86_08380, DFR86_10740.
